One subsystem of EMBL GEMs Cytophaga aurantiaca DSM 3654, a genome-scale metabolic model of Cytophaga aurantiaca DSM 3654: 3 reactions.
The model file names no subsystems; reactions are grouped by the subsystem or pathway that their identifiers have in BiGG, VMH, KEGG or MetaCyc, so a group may be only a fragment of its pathway.

reaction | equation | compartment | EC | gene rule | PMID
FORAMD | H2O + Formamide → Formate + Ammonium | cytosol | 3.5.1.49 | - | -
Gluconokinase | ATP + D Gluconate → 6-Phospho-D-gluconate + ADP + H+ | cytosol | 2.7.1.12 | - | -
Methyl cis aconitase | 2-Methylcitrate ⇌ Methylisocitrate | cytosol | - | - | -

Subsystem: Carbohydrates and related molecules